# Phytohormone action > signalling peptides > NCRP (non-cysteine-rich-peptide) category > GLV/RGF/CLEL-peptide activity

Organism: Digitaria exilis
Source: MapMan bin assignment (PLAZA 5.0)

Phytohormone action > signalling peptides > NCRP (non-cysteine-rich-peptide) category > GLV/RGF/CLEL-peptide activity > RGF-precursor polypeptide (6):
Dexi1A01G0007270, Dexi1A01G0019370, Dexi1B01G0007070, Dexi1B01G0018030, Dexi7A01G0020740, Dexi7B01G0021450

Phytohormone action > signalling peptides > NCRP (non-cysteine-rich-peptide) category > GLV/RGF/CLEL-peptide activity > RGF-peptide receptor (RGFR) (10):
Dexi3B01G0013140, DexiUA01G0020740, Dexi7B01G0001420, Dexi3A01G0012860, Dexi6A01G0017050, Dexi4A01G0016170, Dexi2A01G0020860, Dexi5B01G0005320, Dexi4B01G0015950, Dexi2B01G0019560

Identifier: 11.10.1.8
Parent bin: Phytohormone action > signalling peptides > NCRP (non-cysteine-rich-peptide) category
Child terms with annotated genes: Phytohormone action > signalling peptides > NCRP (non-cysteine-rich-peptide) category > GLV/RGF/CLEL-peptide activity > RGF-precursor polypeptide (6); Phytohormone action > signalling peptides > NCRP (non-cysteine-rich-peptide) category > GLV/RGF/CLEL-peptide activity > RGF-peptide receptor (RGFR) (10)
